Abscisic acid homeostasis

Organism: Salvia hispanica
Source: Plant Reactome R-SHI-9608520; GO: abscisic acid homeostasis (GO:1902265)

Inferred computationally, by protein orthology, from the curated rice pathway; names of forms and residue numbers follow that pathway's proteins.

Part of: Hormone signaling, transport, and metabolism
Contains the pathways:
- Abscisic acid biosynthesis

Participating genes (sub-pathways included) (4): g10771, g12489, g13828, g30813